Transport in Marinomonas polaris DSM 16579
Subsystem of EMBL GEMs Marinomonas polaris DSM 16579, a genome-scale metabolic model of Marinomonas polaris DSM 16579. It holds 78 reactions and 103 genes.
The model file names no subsystems; reactions are grouped by the subsystem or pathway that their identifiers have in BiGG, VMH, KEGG or MetaCyc, so a group may be only a fragment of its pathway.

- H+ [extracellular space] + 2-Phosphoglycolate [extracellular space] <-> 2-Phosphoglycolate [cytosol] + H+ [cytosol]. 2 Phosphoglycolate transport inout via proton symport, no gene assigned.
- 3'-AMP [extracellular space] + H+ [extracellular space] <-> H+ [cytosol] + 3'-AMP [cytosol]. 3  AMP transport inout via proton symport, no gene assigned.
- 3'-cmp [extracellular space] + H+ [extracellular space] <-> H+ [cytosol] + 3'-cmp [cytosol]. 3  CMP transport in via proton symport, no gene assigned.
- 3'-GMP [extracellular space] + H+ [extracellular space] <-> H+ [cytosol] + 3'-GMP [cytosol]. Guanosine 3  phsophate transport inout via proton symport, no gene assigned.
- 3'-UMP [extracellular space] + H+ [extracellular space] <-> H+ [cytosol] + 3'-UMP [cytosol]. 3  UMP transport in via proton symport, no gene assigned.
- 4-Hydroxy-L-threonine [extracellular space] <-> 4-Hydroxy-L-threonine [periplasm]. 4-hydroxy-L-threonine transport, encoded by WP_072842145.1.
- L-Aspartate [extracellular space] + H+ [extracellular space] <-> L-Aspartate [cytosol] + H+ [cytosol]. L aspartate reversible transport via proton symport, encoded by WP_072840894.1.
- R R 2 3 Butanediol [cytosol] <-> R R 2 3 Butanediol [extracellular space]. R R  butanediol transport, no gene assigned.
- Cadmium [cytosol] + H+ [extracellular space] + Potassium [extracellular space] -> H+ [cytosol] + Potassium [cytosol] + Cadmium [extracellular space]. Cadminum transport out via antiport, encoded by WP_072842274.1.
- Calcium [extracellular space] + Citrate [extracellular space] + H+ [extracellular space] -> Calcium [cytosol] + Citrate [cytosol] + H+ [cytosol]. Citrate transport in via Ca complex, encoded by WP_072839592.1.
- Co2+ [cytosol] <-> Co2+ [extracellular space]. Cobalt (Co+2) transport via diffusion (extracellular to cytoplasm), encoded by WP_084122281.1.
- ATP [cytosol] + H2O [cytosol] + L-Carnitine [extracellular space] -> ADP [cytosol] + L-Carnitine [cytosol] + H+ [cytosol] + Phosphate [cytosol]. L-carnitine transport via ABC system, no gene assigned.
- H+ [extracellular space] + Chromate [cytosol] -> H+ [cytosol] + Chromate [extracellular space]. Chromate transport out via proton antiport, encoded by WP_072838965.1.
- H+ [extracellular space] + Diacetyl [cytosol] -> H+ [cytosol] + Diacetyl [extracellular space]. Diacetyl transport out via proton antiport, no gene assigned.
- D-Alanine [extracellular space] + H+ [extracellular space] <-> D-Alanine [cytosol] + H+ [cytosol]. D-alanine transport via proton symport, encoded by WP_072838679.1 or WP_072840898.1.
- H+ [extracellular space] + Dextrin [extracellular space] -> H+ [cytosol] + Dextrin [cytosol]. Dextrin transport in via proton symport, no gene assigned.
- 1-deoxy-D-xylulose [extracellular space] <-> 1-deoxy-D-xylulose [periplasm]. 1-deoxy-d-xyluose transport, encoded by WP_072842145.1.
- Ethanolamine [extracellular space] + H+ [extracellular space] -> Ethanolamine [cytosol] + H+ [cytosol]. Ethanolamine transport inout via proton symport, encoded by WP_072838789.1.
- ATP [cytosol] + H2O [cytosol] + Fe2+ [extracellular space] -> ADP [cytosol] + Fe2+ [cytosol] + H+ [cytosol] + Phosphate [cytosol]. Iron (II) transport via ABC system, encoded by WP_072838873.1 or WP_072840839.1.
- ATP [cytosol] + H2O [cytosol] + Fe3+ [extracellular space] -> ADP [cytosol] + Fe3+ [cytosol] + H+ [cytosol] + Phosphate [cytosol]. Iron (III) transport via ABC system (EC 3.6.3.30), encoded by WP_072840839.1.
- ATP [cytosol] + H2O [cytosol] + 2 Citrate [extracellular space] + Fe3+ [extracellular space] -> ADP [cytosol] + 2 Citrate [cytosol] + Fe3+ [cytosol] + H+ [cytosol] + Phosphate [cytosol]. Iron  III  dicitrate transport via ABC system, encoded by WP_072839278.1 or (WP_072838780.1 and WP_072838781.1 and WP_072838782.1).
- Formate [extracellular space] + H+ [extracellular space] -> Formate [cytosol] + H+ [cytosol]. Formate transport in via proton symport, encoded by WP_072840714.1.
- Phosphoenolpyruvate [cytosol] + D-Fructose [extracellular space] -> D-Fructose 1-phosphate [cytosol] + Pyruvate [cytosol]. D-fructose transport via PEP:Pyr PTS, encoded by WP_012070120.1 or (WP_012070120.1 and WP_012070121.1 and WP_072841572.1).
- Fumarate [extracellular space] + H+ [extracellular space] <-> Fumarate [cytosol] + H+ [cytosol]. Fumarate reversible transport via symport, encoded by WP_072841720.1.
- H+ [extracellular space] + D Galactarate [extracellular space] -> H+ [cytosol] + D Galactarate [cytosol]. Galactarate transport in via proton symport, no gene assigned.
- D-Galactose [extracellular space] + H+ [extracellular space] -> D-Galactose [cytosol] + H+ [cytosol]. D galactose transport in via proton symport, encoded by WP_072841550.1.
- D-Galacturonate [extracellular space] + H+ [extracellular space] <-> D-Galacturonate [cytosol] + H+ [cytosol]. D-galacturonate transport via proton symport, reversible, encoded by WP_072838339.1.
- ATP [cytosol] + H2O [cytosol] + D-Glucose [extracellular space] -> ADP [cytosol] + D-Glucose [cytosol] + H+ [cytosol] + Phosphate [cytosol]. D-glucose transport via ABC system (EC 3.6.3.17), encoded by WP_072838981.1 and WP_072839293.1 and WP_072839294.1.
- D-Gluconate [extracellular space] + H+ [extracellular space] <-> D-Gluconate [cytosol] + H+ [cytosol]. D-gluconate transport via proton symport, reversible, encoded by WP_072839709.1.
- D-Glucuronate [extracellular space] + H+ [extracellular space] <-> D-Glucuronate [cytosol] + H+ [cytosol]. D-glucuronate transport via proton symport, reversible, encoded by WP_072838339.1.
- ATP [cytosol] + H2O [cytosol] + L-Glutamine [extracellular space] -> ADP [cytosol] + L-Glutamine [cytosol] + H+ [cytosol] + Phosphate [cytosol]. L-glutamine transport via ABC system (EC 3.6.3.21), encoded by WP_072839894.1 and WP_072840278.1 and WP_072841758.1.
- ATP [cytosol] + H2O [cytosol] + L-Glutamate [extracellular space] -> ADP [cytosol] + L-Glutamate [cytosol] + H+ [cytosol] + Phosphate [cytosol]. L-glutamate transport via ABC system (EC 3.6.3.21), encoded by WP_072840675.1 and WP_084122133.1.
- L-Glutamate [extracellular space] + H+ [extracellular space] <-> L-Glutamate [cytosol] + H+ [cytosol]. L glutamate transport via proton symport  reversible, encoded by WP_072840692.1 or WP_072840894.1.
- ATP [cytosol] + H2O [cytosol] + Beta-1,3/1,4-glucan (Barley, n=6, Glc beta1->3,4 Glc) [extracellular space] -> ADP [cytosol] + H+ [cytosol] + Phosphate [cytosol] + Beta-1,3/1,4-glucan (Barley, n=6, Glc beta1->3,4 Glc) [cytosol]. Glucan transport via ATP transporter, no gene assigned.
- ATP [cytosol] + H2O [cytosol] + Beta-1,3/1,4-glucan (Barley, n=4, Glc beta1->3,4 Glc) [extracellular space] -> ADP [cytosol] + H+ [cytosol] + Phosphate [cytosol] + Beta-1,3/1,4-glucan (Barley, n=4, Glc beta1->3,4 Glc) [cytosol]. Glucan transport via ATP transporter, no gene assigned.
- L-Glutamate [extracellular space] + Sodium [extracellular space] -> L-Glutamate [cytosol] + Sodium [cytosol]. Na+/glutamate symport, encoded by WP_072840255.1 or WP_072840692.1 or WP_072840894.1.
- ATP [cytosol] + H2O [cytosol] + Glycine [periplasm] -> ADP [cytosol] + Glycine [cytosol] + H+ [cytosol] + Phosphate [cytosol]. Glycine transport via ABC system, encoded by WP_012072056.1 and WP_072839384.1 and WP_072839385.1 and WP_072839386.1.
- Glycine betaine [extracellular space] + H+ [extracellular space] <-> Glycine betaine [cytosol] + H+ [cytosol]. Glycine betaine transport via proton symport, reversible, encoded by WP_072839440.1.
- ATP [cytosol] + H2O [cytosol] + Glycerol 3-phosphate [extracellular space] -> ADP [cytosol] + Glycerol 3-phosphate [cytosol] + H+ [cytosol] + Phosphate [cytosol]. Sn-Glycerol 3-phosphate transport via ABC system (EC 3.6.3.20), encoded by (WP_011978434.1 and WP_072838833.1 and WP_072838834.1 and WP_072838835.1) or (WP_072838530.1 and WP_072838981.1 and WP_072839234.1 and WP_072840484.1).
- H+ [periplasm] + Hexadecanoate (n-C16:0) [periplasm] -> H+ [cytosol] + Hexadecanoate (n-C16:0) [cytosol]. Hexadecanoate transport via proton symport, encoded by WP_072839107.1 or WP_072842471.1.
- Hg2+ [extracellular space] <-> Hg2+ [cytosol]. Mercury transport, no gene assigned.
- H+ [extracellular space] + 4-Hydroxyphenylacetate [extracellular space] <-> H+ [cytosol] + 4-Hydroxyphenylacetate [cytosol]. Ydroxyphenylacetate transport in via proton symporter, no gene assigned.
- ATP [cytosol] + H2O [cytosol] + Lactose [extracellular space] -> ADP [cytosol] + H+ [cytosol] + Lactose [cytosol] + Phosphate [cytosol]. Lactose transport via ABC system (import), encoded by WP_072838979.1 and WP_072838980.1 and WP_072838982.1.
- L-Lactate [cytosol] + H+ [extracellular space] -> H+ [cytosol] + L-Lactate [extracellular space]. L LACt3, encoded by WP_072839583.1.
- ATP [cytosol] + H2O [cytosol] + Laminaribiose [extracellular space] -> ADP [cytosol] + H+ [cytosol] + Phosphate [cytosol] + Laminaribiose [cytosol]. Laminoribiose transport via ABC-transporter, no gene assigned.
- L-Lysine [cytosol] + H+ [extracellular space] -> H+ [cytosol] + L-Lysine [extracellular space]. L lysine transport out via proton antiport reversible, encoded by WP_072838657.1.
- L-Lactate [cytosol] + Sodium [cytosol] + 2 H+ [extracellular space] + L-Malate [extracellular space] -> 2 H+ [cytosol] + L-Malate [cytosol] + L-Lactate [extracellular space] + Sodium [extracellular space]. Malate HNa lactate antiporter, encoded by WP_072838566.1.
- H+ [extracellular space] + L-Malate [extracellular space] <-> H+ [cytosol] + L-Malate [cytosol]. L malate reversible transport via proton symport, encoded by WP_072841720.1.
- L-Malate [extracellular space] + Sodium [extracellular space] -> L-Malate [cytosol] + Sodium [cytosol]. Namalate symporter, encoded by WP_084122397.1.
- ATP [cytosol] + H2O [cytosol] + Maltose [extracellular space] -> ADP [cytosol] + H+ [cytosol] + Maltose [cytosol] + Phosphate [cytosol]. Maltose transport via ABC system (EC 3.6.3.19), encoded by (WP_072838981.1 and WP_072839293.1 and WP_072839294.1) or (WP_072840009.1 and WP_072840517.1 and WP_084122093.1).
- ATP [cytosol] + H2O [cytosol] + Maltoheptaose [extracellular space] -> ADP [cytosol] + H+ [cytosol] + Maltoheptaose [cytosol] + Phosphate [cytosol]. MALTHPabc, encoded by WP_072838981.1 and WP_072839293.1 and WP_072839294.1.
- H+ [extracellular space] + D-Mannose 1-phosphate [extracellular space] <-> H+ [cytosol] + D-Mannose 1-phosphate [cytosol]. MAN1P transport inout via proton symport, no gene assigned.
- Magnesium [extracellular space] -> Magnesium [cytosol]. Magnesium transport in/out via permease (no H+), encoded by WP_072839850.1 or WP_072842447.1 or WP_084122281.1.
- 4 H+ [cytosol] + Sodium [cytosol] + NADH [cytosol] + Ubiquinone-8 [cytosol] -> NAD+ [cytosol] + Ubiquinol-8 [cytosol] + 3 H+ [periplasm] + Sodium [periplasm]. NADH: quinone oxidoreductas, NQR-type, encoded by WP_072838018.1 and WP_072838019.1 and WP_072838020.1 and WP_072838021.1 and WP_072838022.1 and WP_072838023.1.
- Sodium [cytosol] + 2 H+ [extracellular space] -> 2 H+ [cytosol] + Sodium [extracellular space]. Sodium proton antiporter (H:NA is 2), encoded by WP_072840457.1.
- H+ [periplasm] + Ammonium [periplasm] -> H+ [cytosol] + Ammonium [cytosol]. Ammonia ireversible transport (periplasm), encoded by WP_072840636.1 or WP_072842408.1.
- ATP [cytosol] + H2O [cytosol] + Nickel [extracellular space] -> ADP [cytosol] + H+ [cytosol] + Nickel [cytosol] + Phosphate [cytosol]. Nickel transport via ABC system (EC 3.6.3.24), no gene assigned.
- H+ [periplasm] + Octadecanoate (n-C18:0) [periplasm] -> H+ [cytosol] + Octadecanoate (n-C18:0) [cytosol]. Octadecanoate transport via proton symport, encoded by WP_072839740.1.
- H+ [periplasm] + Octadecenoate (n-C18:1) [periplasm] -> H+ [cytosol] + Octadecenoate (n-C18:1) [cytosol]. Octadecenoate transport via proton symport, encoded by WP_072839740.1.
- ATP [cytosol] + H2O [cytosol] + Putrescine [extracellular space] -> ADP [cytosol] + H+ [cytosol] + Phosphate [cytosol] + Putrescine [cytosol]. Putrescine transport via ABC system (EC 3.6.3.31), encoded by WP_012071189.1 and WP_072841105.1 and WP_072841106.1 and WP_072841107.1.
- Putrescine [cytosol] + Agmatine [periplasm] <-> Agmatine [cytosol] + Putrescine [periplasm]. Agmatine/putrescine antiporter (periplasm), encoded by WP_084122385.1.
- H+ [extracellular space] + Raffinose [extracellular space] -> H+ [cytosol] + Raffinose [cytosol]. Raffinose transport in via proton symport, no gene assigned.
- ATP [cytosol] + H2O [cytosol] + D-Ribose [extracellular space] -> ADP [cytosol] + H+ [cytosol] + Phosphate [cytosol] + D-Ribose [cytosol]. D-ribose transport via ABC system (EC 3.6.3.17), encoded by (WP_072838981.1 and WP_072839293.1 and WP_072839294.1) or (WP_048814393.1 and WP_072841114.1 and WP_072841146.1 and WP_072841147.1).
- 3 H+ [cytosol] + NAD+ [cytosol] + Ferredoxin (reduced form 4:2) [cytosol] -> NADH [cytosol] + 2 H+ [extracellular space] + Ferredoxin (oxidized form 4:2) [cytosol]. Ferredoxin:NAD oxidoreductase ( 2 protons traslocation), encoded by WP_012069258.1 and WP_072837860.1 and WP_072837861.1 and WP_072837862.1 and WP_072837863.1 and WP_072838067.1.
- H+ [extracellular space] + Sulfate [extracellular space] -> H+ [cytosol] + Sulfate [cytosol]. Sulfate transport in via proton symport, encoded by WP_072841208.1 or WP_072841353.1.
- Sulfur [extracellular space] <-> Sulfur [cytosol]. Sulfur diffusion, spontaneous (no gene).
- ATP [cytosol] + H2O [cytosol] + Sucrose [periplasm] -> ADP [cytosol] + H+ [cytosol] + Phosphate [cytosol] + Sucrose [cytosol]. Sucrose ABC transporter (periplasm), encoded by WP_072838981.1 and WP_072839431.1 and WP_072839432.1 and WP_072839433.1.
- ATP [cytosol] + H2O [cytosol] + Sulfate [extracellular space] -> ADP [cytosol] + H+ [cytosol] + Phosphate [cytosol] + Sulfate [cytosol]. Sulfate transport via ABC system (EC 3.6.3.25), encoded by WP_072841208.1 or (WP_072838867.1 and WP_072838868.1 and WP_072838869.1 and WP_072838870.1) or (WP_012072063.1 and WP_072838867.1 and WP_072838868.1 and WP_072838869.1 and WP_072840232.1).
- ATP [cytosol] + H2O [cytosol] + Thiamin [extracellular space] -> ADP [cytosol] + H+ [cytosol] + Phosphate [cytosol] + Thiamin [cytosol]. Thiamine transport via ABC system, encoded by WP_072841060.1 and WP_072841061.1 and WP_084122537.1.
- ATP [cytosol] + H2O [cytosol] + Trehalose [extracellular space] -> ADP [cytosol] + H+ [cytosol] + Phosphate [cytosol] + Trehalose [cytosol]. Trehalose  transport via ABC system, encoded by WP_072838981.1 and WP_072839293.1 and WP_072839294.1.
- ATP [cytosol] + H2O [cytosol] + Thiosulfate [extracellular space] -> ADP [cytosol] + H+ [cytosol] + Phosphate [cytosol] + Thiosulfate [cytosol]. Thiosulfate transport via ABC system (EC 3.6.3.25), encoded by WP_072841208.1 or (WP_072838867.1 and WP_072838868.1 and WP_072838869.1 and WP_072838870.1) or (WP_072838867.1 and WP_072838868.1 and WP_072838869.1 and WP_072840232.1).
- H+ [extracellular space] + Uracil [extracellular space] -> H+ [cytosol] + Uracil [cytosol]. Uracil transport in via proton symport, encoded by WP_072841868.1.
- ATP [cytosol] + H2O [cytosol] + Xylotriose [extracellular space] -> ADP [cytosol] + H+ [cytosol] + Phosphate [cytosol] + Xylotriose [cytosol]. Xylotriose ABC transport, no gene assigned.
- ATP [cytosol] + H2O [cytosol] + D-Xylose [extracellular space] -> ADP [cytosol] + H+ [cytosol] + Phosphate [cytosol] + D-Xylose [cytosol]. D-xylose transport via ABC system, encoded by (WP_072838981.1 and WP_072839293.1 and WP_072839294.1) or (WP_072840855.1 and WP_072840856.1 and WP_072840857.1).
- ATP [cytosol] + H2O [cytosol] + Xylan (4 backbone units, 1 glcur side chain) [extracellular space] -> ADP [cytosol] + H+ [cytosol] + Phosphate [cytosol] + Xylan (4 backbone units, 1 glcur side chain) [cytosol]. Oligo-xylan ABC transport, no gene assigned.
- ATP [cytosol] + H2O [cytosol] + Xylobiose [extracellular space] -> ADP [cytosol] + H+ [cytosol] + Phosphate [cytosol] + Xylobiose [cytosol]. Xylobiose ABC transport, no gene assigned.
- H+ [extracellular space] + D-Xylose [extracellular space] -> H+ [cytosol] + D-Xylose [cytosol]. D-xylose transport in via proton symport, encoded by WP_072841001.1.
- Zinc [cytosol] + H+ [extracellular space] + Potassium [extracellular space] -> H+ [cytosol] + Potassium [cytosol] + Zinc [extracellular space]. Zinc transport out via antiport, encoded by WP_072842274.1.